Pentose phosphate pathway in Actibacterium mucosum KCTC 23349
Subsystem of EMBL GEMs Actibacterium mucosum KCTC 23349, a genome-scale metabolic model of Actibacterium mucosum KCTC 23349. It holds 11 reactions and 9 genes.
The model file names no subsystems; reactions are grouped by the subsystem or pathway that their identifiers have in BiGG, VMH, KEGG or MetaCyc, so a group may be only a fragment of its pathway.

1. Glucose 6-phosphate dehydrogenase (G6PDH2r), EC 1.1.1.49
   D-Glucose 6-phosphate + NADP+ ⇌ 6-phospho-D-glucono-1,5-lactone + H+ + NADPH  (cytosol)
   Genes: WP_035256885.1

2. 6-phosphogluconolactonase (PGL), EC 3.1.1.31
   6-phospho-D-glucono-1,5-lactone + H2O → 6-Phospho-D-gluconate + H+  (cytosol)
   Genes: WP_035256887.1

3. 6-phosphogluconate dehydratase (EDD), EC 4.2.1.12
   6-Phospho-D-gluconate → 2-Dehydro-3-deoxy-D-gluconate 6-phosphate + H2O  (cytosol)
   Genes: WP_035259517.1

4. 2-dehydro-3-deoxy-phosphogluconate aldolase (EDA), EC 4.1.2.55
   2-Dehydro-3-deoxy-D-gluconate 6-phosphate → Glyceraldehyde 3-phosphate + Pyruvate  (cytosol)
   Genes: WP_035261403.1

5. Transaldolase (TALA), EC 2.2.1.2
   Glyceraldehyde 3-phosphate + Sedoheptulose 7-phosphate ⇌ D-Erythrose 4-phosphate + D-Fructose 6-phosphate  (cytosol)
   Genes: WP_035258531.1

6. Transketolase (TKT2), EC 2.2.1.1
   D-Erythrose 4-phosphate + D-Xylulose 5-phosphate ⇌ D-Fructose 6-phosphate + Glyceraldehyde 3-phosphate  (cytosol)
   Genes: WP_035258528.1

7. Transketolase (TKT1), EC 2.2.1.1
   Alpha-D-Ribose 5-phosphate + D-Xylulose 5-phosphate ⇌ Glyceraldehyde 3-phosphate + Sedoheptulose 7-phosphate  (cytosol)
   Genes: WP_035258528.1

8. Glucose 6 phosphate isomerase (G6PI), EC 5.3.1.9
   D-Glucose 6-phosphate ⇌ Beta D glucose 6 phosphate  (cytosol)
   Genes: WP_035256889.1

9. Beta-D-Glucose-6-phosphate NADP+ 1-oxoreductase (G6PBDH), EC 1.1.1.49
   NADP+ + Beta D glucose 6 phosphate → 6-phospho-D-glucono-1,5-lactone + H+ + NADPH  (cytosol)
   Genes: WP_035256885.1

10. Ribose-5-phosphate isomerase (RPI), EC 5.3.1.6
   Alpha-D-Ribose 5-phosphate ⇌ D-Ribulose 5-phosphate  (cytosol)
   Genes: WP_035262348.1

11. Ribulose 5-phosphate 3-epimerase (RPE), EC 5.1.3.1
   D-Ribulose 5-phosphate ⇌ D-Xylulose 5-phosphate  (cytosol)
   Genes: WP_035259553.1

Genes: WP_035261403.1, WP_035259517.1, WP_035256885.1, WP_035256889.1, WP_035256887.1, WP_035259553.1, WP_035262348.1, WP_035258531.1, WP_035258528.1